Peptidoglycan recycling in Veronia pacifica

Class: Cell wall biogenesis. Proteins placed by automatic annotation (unreviewed entries).

Member: N-acetylglucosamine kinase (EC 2.7.1.59). Genes: nagK (A8L45_18590, A0A1C3ECJ7)
  N-acetyl-D-glucosamine + ATP = N-acetyl-D-glucosamine 6-phosphate + ADP + H(+) [RHEA:17417]
Member: anhydro-N-acetylmuramic acid kinase (EC 2.7.1.170). Genes: anmK (A8L45_05220, A0A1C3EPA9)
  1,6-anhydro-N-acetyl-beta-muramate + ATP + H2O = N-acetyl-D-muramate 6-phosphate + ADP + H(+) [RHEA:24952]
Member: N-acetylmuramic acid 6-phosphate etherase (EC 4.2.1.126). Genes: murQ (A8L45_11925, A0A1C3EIE4)
  N-acetyl-D-muramate 6-phosphate + H2O = N-acetyl-D-glucosamine 6-phosphate + (R)-lactate [RHEA:26410]
Member: UDP-N-acetylmuramate L-alanyl-gamma-D-glutamyl-meso-2,6-diaminoheptanedioate ligase (EC 6.3.2.45). Genes: mpl (A8L45_03845, A0A1C3EPZ2)
  UDP-N-acetyl-alpha-D-muramate + L-alanyl-gamma-D-glutamyl-meso-2,6-diaminopimelate + ATP = UDP-N-acetyl-alpha-D-muramoyl-L-alanyl-gamma-D-glutamyl-meso-2,6-diaminopimelate + ADP + phosphate + H(+) [RHEA:29563]
Other members. Genes: nagZ (A8L45_05225, A0A1C3EPC7)
